Two-component system - Intestinibaculum porci
KEGG pathway ebm02020
Organism: Intestinibaculum porci (Prokaryotes > Bacteria > other Bacillota > Intestinibaculum)
Projected from a reference pathway through KEGG orthologs, so not all of it need apply to this organism.
Only part of this genome's gene assignments is listed here.
Class: Environmental Information Processing > Signal transduction

Interactions and regulation (reference wiring, genes placed by orthology)
  Orthophosphate is linked to phoR (relation type not given).
  phoR activates phoP by phosphorylation.
  cssS activates cssR by phosphorylation.
  cssR induces expression of SG0102_13810 [degP].

Genes
  SG0102_13840: malate dehydrogenase [K00027; EC 1.1.1.38]
  SG0102_03640: glutamine synthetase [K01915; EC 6.3.1.2]
  pstS (SG0102_02970): phosphate ABC transporter substrate-binding protein [K02040]
  dnaA (SG0102_00010): chromosomal replication initiator protein [K02313]
  SG0102_13810: protease [K04771; EC 3.4.21.107]
  SG0102_14620: hypothetical protein [K07260; EC 3.4.17.14]
  SG0102_19930: hypothetical protein [K07260; EC 3.4.17.14]
  phoR (SG0102_03030): PAS domain-containing sensor histidine kinase [K07636; EC 2.7.13.3]
  cssS (SG0102_07390): sensor histidine kinase CssS [K07650; EC 2.7.13.3]
  phoP (SG0102_03020): two-component system, OmpR family, alkaline phosphatase synthesis response regulator PhoP [K07658]
  SG0102_02630: histidine kinase [K07718; EC 2.7.13.3]
  cssR (SG0102_07380): two-component system, OmpR family, response regulator CssR [K07770]
  SG0102_00300: MFS transporter [K08177]
  fixK (SG0102_25170): CRP/FNR family transcriptional regulator, cyclic AMP receptor protein [K10914]
  SG0102_23540: hypothetical protein [K13924; EC 2.1.1.80, 3.1.1.61]
  SG0102_08270: two-component sensor histidine kinase [K14982; EC 2.7.13.3]
  SG0102_21160: two-component sensor histidine kinase [K14982; EC 2.7.13.3]
